A KEGG organism pathway
Organism: Providencia rettgeri (Prokaryotes > Bacteria > Enterobacteria > Providencia)
Derived from the reference map by orthology, which does not show that the pathway is active here.

Reactions
- 5-Carboxy-2-pentenoyl-CoA => (3S)-3-Hydroxyadipyl-CoA. 5-Carboxy-2-pentenoyl-CoA + H2O <=> (3S)-3-Hydroxyadipyl-CoA (R06942, EC 4.2.1.17). Catalysed by enoyl-CoA hydratase: paaF (RB151_002380); 3-hydroxyacyl-CoA dehydrogenase / enoyl-CoA hydratase / 3-hydroxybutyryl-CoA epimerase: fadJ (RB151_027270); 3-hydroxyacyl-CoA dehydrogenase / enoyl-CoA hydratase / 3-hydroxybutyryl-CoA epimerase / enoyl-CoA isomerase: fadB (RB151_005890).
- (3S)-3-Hydroxyadipyl-CoA => 3-Oxoadipyl-CoA. (3S)-3-Hydroxyadipyl-CoA + NAD+ <=> 3-Oxoadipyl-CoA + NADH + H+ (R06941, EC 1.1.1.35). Catalysed by 3-hydroxyacyl-CoA dehydrogenase / enoyl-CoA hydratase / 3-hydroxybutyryl-CoA epimerase: fadJ; 3-hydroxyacyl-CoA dehydrogenase / enoyl-CoA hydratase / 3-hydroxybutyryl-CoA epimerase / enoyl-CoA isomerase: fadB.

Compounds on the reference map, across all species
Cyclohexanone; Cyclohexylamine; Cyclohexanol; 2-Hydroxycyclohexan-1-one; N-(6-Aminohexanoyl)-6-aminohexanoate; epsilon-Caprolactone; 3-Oxoadipyl-CoA; 6-Aminohexanoate; Cyclohexylsulfamate; 6-Hydroxyhexan-6-olide; trans-1,2-Cyclohexanediol; 1,8-Diazacyclotetradecane-2,9-dione; Adipate semialdehyde; 6-Hydroxyhexanoic acid; Adipate; Cyclohexane-1,2-dione; epsilon-Caprolactam; Cyclohexane; N-Cyclohexylformamide; Cyclohexyl isocyanide; cis-1,2-Cyclohexanediol; Adipyl-CoA; 5-Carboxy-2-pentenoyl-CoA; (3S)-3-Hydroxyadipyl-CoA; [N-(6-Aminohexanoyl)]n; 6-Aminohexanoate cyclic oligomer

The pathway described above: Caprolactam degradation - Providencia rettgeri
KEGG pathway prg00930
Class: Metabolism > Xenobiotics biodegradation and metabolism

Related pathways
- Benzoate degradation
